Selenocysteinyl-tRNA(Sec) biosynthesis in Nocardiopsis composta

Class: Aminoacyl-tRNA biosynthesis. Proteins placed by automatic annotation (unreviewed entries).

Sub-pathway: L-seryl-tRNA(Sec) from L-serine and tRNA(Sec)
Step 1 of 1: serine--tRNA ligase (EC 6.1.1.11). Genes: serS (HDA36_003757, A0A7W8VF22)
  tRNA(Sec) + L-serine + ATP = L-seryl-tRNA(Sec) + AMP + diphosphate + H(+) [RHEA:42580]
  tRNA(Ser) + L-serine + ATP = L-seryl-tRNA(Ser) + AMP + diphosphate + H(+) [RHEA:12292]
